Lipid metabolism > fatty acid biosynthesis > endoplasmic reticulum-localized fatty acid elongase (FAE) system > very long chain fatty acid elongation > catalytic protein (CER2)
Oropetium thomaeum, MapMan bin assignment (PLAZA 5.0)

Identifier: 5.1.6.2.1
Parent bin: Lipid metabolism > fatty acid biosynthesis > endoplasmic reticulum-localized fatty acid elongase (FAE) system > very long chain fatty acid elongation

Genes assigned to this bin (1):
- Ot_Chr6_g01657
